Amino acids and related molecules in Steroidobacter denitrificans DSM 18526
Subsystem of EMBL GEMs Steroidobacter denitrificans DSM 18526, a genome-scale metabolic model of Steroidobacter denitrificans DSM 18526. It holds 4 reactions and 4 genes.
The model file names no subsystems; reactions are grouped by the subsystem or pathway that their identifiers have in BiGG, VMH, KEGG or MetaCyc, so a group may be only a fragment of its pathway.

1. Arginase, EC 3.5.3.1
   L-Arginine + H2O => Urea + L Ornithine  (cytosol)
   Genes: WP_066921209.1

2. Ornithine carbamoyltransferase, EC 2.1.3.3
   Carbamoyl phosphate + L Ornithine <=> L-Citrulline + H+ + Phosphate  (cytosol)
   Genes: WP_066922141.1

3. Histidinol phosphate transaminase, EC 2.6.1.9
   L-Glutamate + 3-(Imidazol-4-yl)-2-oxopropyl phosphate => 2-Oxoglutarate + H+ + L-Histidinol phosphate  (cytosol)
   Genes: WP_066919161.1 or WP_066919890.1

4. 2 keto 4 methylthiobutyrate transamination
   L-Aspartate + 2-keto-4-methylthiobutyrate => L-Methionine + Oxaloacetate  (cytosol)